A KEGG organism pathway
Organism: Halorubrum salinarum (Prokaryotes > Archaea > Methanobacteriota > Halorubrum)
Genes are placed on KEGG's reference pathway by orthology. The organism may not use every step.

Reactions:
trans,trans-Farnesyl diphosphate => Presqualene diphosphate. 2 trans,trans-Farnesyl diphosphate <=> Diphosphate + Presqualene diphosphate (R00702, EC 2.5.1.21). Catalysed by farnesyl-diphosphate farnesyltransferase: HPS36_01100.
Presqualene diphosphate => Squalene. Presqualene diphosphate + NADPH + H+ <=> Diphosphate + Squalene + NADP+ (R02872, EC 2.5.1.21). Catalysed by farnesyl-diphosphate farnesyltransferase: HPS36_01100.

Name of this pathway: Sesquiterpenoid and triterpenoid biosynthesis - Halorubrum salinarum
KEGG pathway hsai00909
Class: Metabolism > Metabolism of terpenoids and polyketides

Sesquiterpenoids (C15 terpenoids) are a group of terpenoids consisting of three isoprene units. They are derive from farnesyl diphosphate (FPP) and can be cyclized to produce various skeletal structures. Sesquiterpenoid biosynthesis begins with the loss of diphosphate from FPP under the action of sesquiterpene synthesis enzymes, generating an allylic cation that is highly susceptible to intramolecular attacks. Cyclization of the farnesyl cation may take place onto either of the remaining double bonds with the result that 6-, 10-, or 11-membered rings may be formed. Many sesquiterpenoids have been isolated from plants, fungi, marine organisms, and Streptomyces species. This map shows a few examples of acyclic and cyclic sesquiterpenoids.
